Selenocysteinyl-tRNA(Sec) biosynthesis in Methyloversatilis universalis FAM5

Class: Aminoacyl-tRNA biosynthesis. Proteins placed by automatic annotation (unreviewed entries).

Sub-pathway: L-seryl-tRNA(Sec) from L-serine and tRNA(Sec)
Step 1 of 1: serine--tRNA ligase (EC 6.1.1.11). Genes: serS (METUNv1_02874, F5REZ8)
  tRNA(Sec) + L-serine + ATP = L-seryl-tRNA(Sec) + AMP + diphosphate + H(+) [RHEA:42580]
  tRNA(Ser) + L-serine + ATP = L-seryl-tRNA(Ser) + AMP + diphosphate + H(+) [RHEA:12292]
